Pathway: Tyrosine metabolism - Thermus scotoductus
KEGG pathway tsc00350
Organism: Thermus scotoductus (Prokaryotes > Bacteria > Deinococcota > Thermus)
Derived from the reference map by orthology, which does not show that the pathway is active here.
Class: Metabolism > Amino acid metabolism

Homoprotocatechuate degradation, homoprotocatechuate => 2-oxohept-3-enedioate (module M00533, partly present):
(1) 3,4-Dihydroxyphenylacetate <=> 2-Hydroxy-5-carboxymethylmuconate semialdehyde. Reaction R03303. No gene is listed for this step.
(2) 2-Hydroxy-5-carboxymethylmuconate semialdehyde <=> 5-Carboxymethyl-2-hydroxymuconate. 2-Hydroxy-5-carboxymethylmuconate semialdehyde + NAD+ + H2O <=> 5-Carboxymethyl-2-hydroxymuconate + NADH + H+ (R04418, EC 1.2.1.60). Catalysed by 5-carboxymethyl-2-hydroxymuconic-semialdehyde dehydrogenase: hpaE (TSC_c10440).
(3) 5-Carboxymethyl-2-hydroxymuconate => 5-Carboxy-2-oxohept-3-enedioate. Reaction R04379. No gene is listed for this step.
(4) 5-Carboxy-2-oxohept-3-enedioate => 2-Hydroxyhepta-2,4-dienedioate. 5-Carboxy-2-oxohept-3-enedioate <=> 2-Hydroxyhepta-2,4-dienedioate + CO2 (R04380, EC 4.1.1.68). Catalysed by 5-oxopent-3-ene-1,2,5-tricarboxylate decarboxylase / 2-hydroxyhepta-2,4-diene-1,7-dioate isomerase: hpaG (TSC_c10430).
(5) 2-Hydroxyhepta-2,4-dienedioate <=> 2-Oxohept-3-enedioate. 2-Oxohept-3-enedioate <=> 2-Hydroxyhepta-2,4-dienedioate (R04134, EC 5.3.3.-). Catalysed by 5-oxopent-3-ene-1,2,5-tricarboxylate decarboxylase / 2-hydroxyhepta-2,4-diene-1,7-dioate isomerase: hpaG.

Further reactions:
  L-Tyrosine <=> 3-(4-Hydroxyphenyl)pyruvate. L-Tyrosine + 2-Oxoglutarate <=> 3-(4-Hydroxyphenyl)pyruvate + L-Glutamate (R00734, EC 2.6.1.1, 2.6.1.9). Catalysed by aspartate aminotransferase: TSC_c24520; histidinol-phosphate aminotransferase: TSC_c10570.
  4-Hydroxyphenylacetate => 3,4-Dihydroxyphenylacetate. 4-Hydroxyphenylacetate + Oxygen + NADH + H+ <=> 3,4-Dihydroxyphenylacetate + NAD+ + H2O (R02698, EC 1.14.14.9). Catalysed by 4-hydroxyphenylacetate 3-monooxygenase: hpaB (TSC_c10450).
  Succinate semialdehyde => Succinate. Succinate semialdehyde + NAD+ + H2O <=> Succinate + NADH + H+ (R00713, EC 1.2.1.16). Catalysed by succinate-semialdehyde dehydrogenase / glutarate-semialdehyde dehydrogenase: TSC_c12650.
  Succinate semialdehyde => Succinate. Succinate semialdehyde + NADP+ + H2O <=> Succinate + NADPH + H+ (R00714, EC 1.2.1.16, 1.2.1.79). Catalysed by succinate-semialdehyde dehydrogenase / glutarate-semialdehyde dehydrogenase: TSC_c12650.
  3-Hydroxyphenylacetate => 3,4-Dihydroxyphenylacetate. 3-Hydroxyphenylacetate + Oxygen + NADH + H+ <=> 3,4-Dihydroxyphenylacetate + NAD+ + H2O (R03299, EC 1.14.14.9). Catalysed by 4-hydroxyphenylacetate 3-monooxygenase: hpaB.

Other genes on the map:
  TSC_c10460: phenol hydroxylase component
